Organism: Lupinus albus
Source: MapMan bin assignment (PLAZA 5.0)

Synthase complex (53):
Lalb_Chr00c02g0404011, Lalb_Chr01g0007381, Lalb_Chr01g0008041, Lalb_Chr02g0160351, Lalb_Chr03g0032161, Lalb_Chr04g0254371, Lalb_Chr04g0264611, Lalb_Chr05g0221951, Lalb_Chr05g0226211, Lalb_Chr05g0226511, Lalb_Chr06g0161661, Lalb_Chr06g0173451, Lalb_Chr06g0176031, Lalb_Chr07g0184651, Lalb_Chr08g0231221, Lalb_Chr08g0234251, Lalb_Chr08g0238721, Lalb_Chr08g0244001, Lalb_Chr09g0332171, Lalb_Chr10g0093551, Lalb_Chr10g0101541, Lalb_Chr11g0062681, Lalb_Chr11g0071211, Lalb_Chr11g0072511, Lalb_Chr11g0072521,
Lalb_Chr12g0203391, Lalb_Chr12g0203651, Lalb_Chr12g0205041, Lalb_Chr13g0296381, Lalb_Chr13g0297831, Lalb_Chr14g0368511, Lalb_Chr14g0376181, Lalb_Chr15g0086261, Lalb_Chr15g0088541, Lalb_Chr16g0387261, Lalb_Chr17g0343631, Lalb_Chr17g0343641, Lalb_Chr18g0057641, Lalb_Chr19g0132221, Lalb_Chr19g0132961, Lalb_Chr20g0108011, Lalb_Chr20g0110481, Lalb_Chr20g0114291, Lalb_Chr20g0119811, Lalb_Chr21g0314081, Lalb_Chr21g0316481, Lalb_Chr23g0267251, Lalb_Chr23g0268721, Lalb_Chr23g0271351, Lalb_Chr24g0402231,
Lalb_Chr25g0281721, Lalb_Chr25g0283051, Lalb_Chr25g0285021

Network assembly (22):
Lalb_Chr02g0158691 Lalb_Chr10g0092781 Lalb_Chr02g0158701 Lalb_Chr25g0282741 Lalb_Chr18g0061011 Lalb_Chr23g0273951 Lalb_Chr24g0400261 Lalb_Chr04g0258041 Lalb_Chr18g0058861 Lalb_Chr10g0092121 Lalb_Chr21g0318191 Lalb_Chr25g0287061 Lalb_Chr14g0366201 Lalb_Chr05g0210871 Lalb_Chr15g0089301 Lalb_Chr17g0336851 Lalb_Chr21g0318181 Lalb_Chr13g0298301 Lalb_Chr07g0182201 Lalb_Chr11g0071741 Lalb_Chr17g0336841 Lalb_Chr01g0017201

Modification (9):
Lalb_Chr02g0146491, Lalb_Chr03g0024771, Lalb_Chr04g0259461, Lalb_Chr05g0222331, Lalb_Chr05g0224171, Lalb_Chr06g0166541, Lalb_Chr09g0332471, Lalb_Chr18g0046901, Lalb_Chr25g0282911

MapMan bin: Cell wall organisation > cellulose
Identifier: 21.1
Parent bin: Cell wall organisation
Child terms with annotated genes: Cell wall organisation > cellulose > cellulose synthase complex (CSC) (53); Cell wall organisation > cellulose > cellulose-hemicellulose network assembly (22); Cell wall organisation > cellulose > cellulose modification (9)
